S-adenosyl-L-methionine biosynthesis in Cryobacterium cryoconiti

Class: Amino-acid biosynthesis. Proteins placed by automatic annotation (unreviewed entries).

Sub-pathway: S-adenosyl-L-methionine from L-methionine
Step 1 of 1: methionine adenosyltransferase (EC 2.5.1.6). Genes: metK (E3T49_03785, A0A4Y8JZ42)
  L-methionine + ATP + H2O = S-adenosyl-L-methionine + phosphate + diphosphate [RHEA:21080]
